MapMan bin: Coenzyme metabolism > phylloquinone biosynthesis > 2-phytyl-1,4-naphthoquinone methyltransferase (MenG)
Species: Solanum lycopersicum
Database: MapMan bin assignment (PLAZA 5.0)
Identifier: 7.14.8
Parent bin: Coenzyme metabolism > phylloquinone biosynthesis

Genes assigned to this bin (1):
- LOC101263675 (2-phytyl-1,4-beta-naphthoquinone methyltransferase, chloroplastic)
